Urea degradation in Spiribacter salinus M19-40

Class: Nitrogen metabolism. Proteins placed by automatic annotation (unreviewed entries).

Sub-pathway: CO(2) and NH(3) from urea (urease route)
Step 1 of 1: urease (EC 3.5.1.5). Genes: ureB (SPISAL_04700, R4V512), ureA (SPISAL_04705, R4V7Q4), ureC (SPISAL_04695, R4VN84)
  urea + 2 H2O + H(+) = hydrogencarbonate + 2 NH4(+) [RHEA:20557]
